L-methionine biosynthesis via salvage pathway in Egibacter rhizosphaerae

Class: Amino-acid biosynthesis. Proteins placed by automatic annotation (unreviewed entries).

Sub-pathway: L-methionine from S-methyl-5-thio-alpha-D-ribose 1-phosphate
Step 1 of 6: S-methyl-5-thioribose-1-phosphate isomerase (EC 5.3.1.23). Genes: mtnA (ER308_06370, A0A411YDC0)
  5-(methylsulfanyl)-alpha-D-ribose 1-phosphate = 5-(methylsulfanyl)-D-ribulose 1-phosphate [RHEA:19989]
